N(7)-methylguanine-tRNA biosynthesis in Rubripirellula tenax

Class: tRNA modification. Proteins placed by automatic annotation (unreviewed entries).

Member: tRNA (guanine(46)-N(7))-methyltransferase (EC 2.1.1.33). Genes: trmB (Poly51_31420, A0A5C6EXS1)
  guanosine(46) in tRNA + S-adenosyl-L-methionine = N(7)-methylguanosine(46) in tRNA + S-adenosyl-L-homocysteine [RHEA:42708]
